EMBL GEMs Algoriphagus machipongonensis PR1: Transport, extracellular
Organism: Algoriphagus machipongonensis PR1
38 reactions and 24 genes.
The model file names no subsystems; reactions are grouped by the subsystem or pathway that their identifiers have in BiGG, VMH, KEGG or MetaCyc, so a group may be only a fragment of its pathway.

1. 4 aminobutyrate reversible transport in via proton symport (ABUTt2r)
   4-Aminobutanoate [extracellular space] + H+ [extracellular space] ⇌ 4-Aminobutanoate [cytosol] + H+ [cytosol]

2. Acetoacetate transport via proton symport (ACACt2)
   Acetoacetate [extracellular space] + H+ [extracellular space] ⇌ Acetoacetate [cytosol] + H+ [cytosol]
   Genes: WP_008197608.1

3. Acetaldehyde reversible transport (ACALDt)
   Acetaldehyde [extracellular space] ⇌ Acetaldehyde [cytosol]
   Genes: none (spontaneous)

4. L alanine reversible transport via proton symport (ALAt2r)
   L-Alanine [extracellular space] + H+ [extracellular space] ⇌ L-Alanine [cytosol] + H+ [cytosol]
   Genes: WP_008200587.1 or WP_008201555.1

5. Alanine-Sodium symporter (ALAt4)
   L-Alanine [extracellular space] + Sodium [extracellular space] → L-Alanine [cytosol] + Sodium [cytosol]
   Genes: WP_008200587.1

6. L arganine reversible transport via proton symport (ARGt2r)
   L-Arginine [extracellular space] + H+ [extracellular space] → L-Arginine [cytosol] + H+ [cytosol]
   Genes: WP_008202313.1

7. ARGtiDF (ARGt5r)
   L-Arginine [extracellular space] ⇌ L-Arginine [cytosol]
   Genes: WP_008198098.1

8. Butyrate transport via proton symport, reversible (BUTt2r)
   Butyrate (n-C4:0) [extracellular space] + H+ [extracellular space] ⇌ Butyrate (n-C4:0) [cytosol] + H+ [cytosol]
   Genes: WP_008197608.1

9. Benzoate transport (diffusion) (BZt)
   Benzoate [extracellular space] ⇌ Benzoate [cytosol]
   Genes: none (spontaneous)

10. Choline transport via proton symport (CHLt2)
   Choline [extracellular space] + H+ [extracellular space] ⇌ Choline [cytosol] + H+ [cytosol]
   Genes: WP_085946732.1

11. CO2 transporter via diffusion (CO2t)
   CO2 [extracellular space] ⇌ CO2 [cytosol]
   Genes: none (spontaneous)

12. Deoxycytidine transport in via proton symport (DCYTt2)
   Deoxycytidine [extracellular space] + H+ [extracellular space] → Deoxycytidine [cytosol] + H+ [cytosol]
   Genes: WP_008200513.1

13. L-fucose transport via proton symport (FUCt)
   L-Fucose [extracellular space] + H+ [extracellular space] ⇌ L-Fucose [cytosol] + H+ [cytosol]
   Genes: WP_008201579.1

14. Glyceraldehyde facilitated diffusion (GLYALDt)
   D-Glyceraldehyde [extracellular space] ⇌ D-Glyceraldehyde [cytosol]
   Genes: WP_008203175.1

15. Glycolate transport via proton symport, reversible (GLYCLTt2r)
   Glycolate [extracellular space] + H+ [extracellular space] ⇌ Glycolate [cytosol] + H+ [cytosol]

16. Glycerol transport via channel (GLYCt)
   Glycerol [cytosol] ⇌ Glycerol [extracellular space]
   Genes: WP_008203175.1

17. Glycine reversible transport via proton symport (GLYt2r)
   Glycine [extracellular space] + H+ [extracellular space] ⇌ Glycine [cytosol] + H+ [cytosol]
   Genes: WP_008200587.1

18. Glutathione transport (GTHRDt2)
   Reduced glutathione [extracellular space] → Reduced glutathione [cytosol]

19. H2O transport via diffusion (H2Ot)
   H2O [extracellular space] ⇌ H2O [cytosol]
   Genes: WP_008197702.1 (can also be spontaneous)

20. H2St
   Hydrogen sulfide [extracellular space] ⇌ Hydrogen sulfide [cytosol]
   Genes: none (spontaneous)

21. L-idonate transport via proton symport, reversible (IDONt2r), EC 3.6.3
   H+ [extracellular space] + L-Idonate [extracellular space] ⇌ H+ [cytosol] + L-Idonate [cytosol]
   Genes: WP_008203426.1

22. Potassium reversible transport  via proton symport (Kt2r)
   H+ [extracellular space] + Potassium [extracellular space] → H+ [cytosol] + Potassium [cytosol]
   Genes: WP_008197776.1 or WP_008200271.1 or WP_085946738.1 or (WP_008197774.1 and WP_008197776.1)

23. Lactose transport via proton symport (LCTSt)
   H+ [extracellular space] + Lactose [extracellular space] ⇌ H+ [cytosol] + Lactose [cytosol]

24. LYStiDF (LYSt5r)
   L-Lysine [extracellular space] ⇌ L-Lysine [cytosol]
   Genes: WP_008198098.1

25. Sodium proton antiporter  HNA is 11 (NAt3_1)
   Sodium [cytosol] + H+ [extracellular space] → H+ [cytosol] + Sodium [extracellular space]
   Genes: WP_008202381.1

26. Ammonia reversible transport (NH4t)
   Ammonium [extracellular space] ⇌ Ammonium [cytosol]
   Genes: WP_008198237.1 or WP_040303846.1 (can also be spontaneous)

27. O2 transport  diffusion (O2t)
   O2 [extracellular space] ⇌ O2 [cytosol]
   Genes: none (spontaneous)

28. Phosphate reversible transport via symport (PIt2r)
   H+ [extracellular space] + Phosphate [extracellular space] ⇌ H+ [cytosol] + Phosphate [cytosol]
   Genes: WP_008200902.1

29. L proline reversible transport via proton symport (PROt2r)
   H+ [extracellular space] + L-Proline [extracellular space] ⇌ H+ [cytosol] + L-Proline [cytosol]
   Genes: WP_008198936.1

30. Na+/Proline-L symporter (PROt4)
   Sodium [extracellular space] + L-Proline [extracellular space] → Sodium [cytosol] + L-Proline [cytosol]
   Genes: WP_008198251.1 or WP_008198633.1

31. SO4t4 2 (SO4t4_2)
   2 Sodium [extracellular space] + Sulfate [extracellular space] → 2 Sodium [cytosol] + Sulfate [cytosol]
   Genes: WP_008200310.1

32. Spermidine transport out via proton antiport (SPMDt3)
   Spermidine [cytosol] + H+ [extracellular space] → H+ [cytosol] + Spermidine [extracellular space]
   Genes: WP_008201881.1

33. Thiamine transport in via proton symport (THMt2)
   H+ [extracellular space] + Thiamin [extracellular space] → H+ [cytosol] + Thiamin [cytosol]

34. Urea transport via facilitate diffusion (UREAt)
   Urea [extracellular space] ⇌ Urea [cytosol]
   Genes: WP_008203175.1

35. Uridine transport in via proton symport (URIt2)
   H+ [extracellular space] + Uridine [extracellular space] → H+ [cytosol] + Uridine [cytosol]
   Genes: WP_008200513.1

36. Xanthine reversible transport (XANt)
   Xanthine [extracellular space] ⇌ Xanthine [cytosol]

37. Ornithine transport via diffusion (ORNt)
   Ornithine [extracellular space] ⇌ Ornithine [cytosol]
   Genes: WP_008198098.1

38. Putrescine/ornithine antiporter (PTRCORNt7)
   Ornithine [cytosol] + Putrescine [extracellular space] ⇌ Putrescine [cytosol] + Ornithine [extracellular space]
   Genes: WP_008198098.1

Genes: WP_008197608.1, WP_008200587.1, WP_008201555.1, WP_008202313.1, WP_008198098.1, WP_085946732.1, WP_008200513.1, WP_008201579.1, WP_008203175.1, WP_008197702.1, WP_008203426.1, WP_008197776.1, WP_008200271.1, WP_085946738.1, WP_008197774.1, WP_008202381.1, WP_008198237.1, WP_040303846.1, WP_008200902.1, WP_008198936.1, WP_008198251.1, WP_008198633.1, WP_008200310.1, WP_008201881.1